Pathway: Butanoate metabolism - Faecalibacterium prausnitzii SL3/3
KEGG pathway fpa00650
Organism: Faecalibacterium prausnitzii SL3/3 (Prokaryotes > Bacteria > Clostridia > Faecalibacterium)
Genes are placed on KEGG's reference pathway by orthology. The organism may not use every step.
Class: Metabolism > Carbohydrate metabolism

Reactions
Acetyl-CoA <=> Acetoacetyl-CoA. 2 Acetyl-CoA <=> CoA + Acetoacetyl-CoA (R00238, EC 2.3.1.9). Catalysed by acetyl-CoA C-acetyltransferase: FPR_29580.
Propan-2-ol <=> Acetone. Propan-2-ol + NAD+ <=> Acetone + NADH + H+ (R10703, EC 1.1.1.-). Catalysed by alcohol dehydrogenase: FPR_06970.
Succinate <=> Fumarate. Quinone + Succinate <=> Hydroquinone + Fumarate (R02164, EC 1.3.5.1). Catalysed by succinate dehydrogenase flavoprotein subunit: FPR_03130; succinate dehydrogenase iron-sulfur subunit: FPR_03120.
Pyruvate => Acetyl-CoA. Acetyl-CoA + Formate <=> CoA + Pyruvate (R00212, EC 2.3.1.54). Catalysed by formate C-acetyltransferase: FPR_12470.
Pyruvate => (S)-2-Acetolactate. (S)-2-Acetolactate + CO2 <=> 2 Pyruvate (R00226, EC 2.2.1.6). Catalysed by acetolactate synthase I/II/III large subunit: FPR_15890; acetolactate synthase I/III small subunit: FPR_15900.
Pyruvate => Acetyl-CoA. 2 Reduced ferredoxin + Acetyl-CoA + CO2 + 2 H+ <=> 2 Oxidized ferredoxin + Pyruvate + CoA (R01196, EC 1.2.7.1). Catalysed by pyruvate-ferredoxin/flavodoxin oxidoreductase: FPR_09230.
Butanoyl-CoA => Crotonoyl-CoA. Butanoyl-CoA + FAD <=> FADH2 + Crotonoyl-CoA (R01175, EC 1.3.8.1). Catalysed by butyryl-CoA dehydrogenase: FPR_29610.
Crotonoyl-CoA <=> (S)-3-Hydroxybutanoyl-CoA. (S)-3-Hydroxybutanoyl-CoA <=> Crotonoyl-CoA + H2O (R03026, EC 4.2.1.150). Catalysed by short-chain-enoyl-CoA hydratase: FPR_29590.
(S)-3-Hydroxybutanoyl-CoA <=> Acetoacetyl-CoA. (S)-3-Hydroxybutanoyl-CoA + NADP+ <=> Acetoacetyl-CoA + NADPH + H+ (R01976, EC 1.1.1.157). Catalysed by 3-hydroxybutyryl-CoA dehydrogenase: FPR_29600.
Glutaconyl-1-CoA => Crotonoyl-CoA. Glutaconyl-1-CoA <=> Crotonoyl-CoA + CO2 (R03028, EC 1.3.8.6, 7.2.4.5). Catalysed by carboxybiotin decarboxylase: FPR_24540, FPR_25700; glutaconyl-CoA/methylmalonyl-CoA decarboxylase subunit gamma: FPR_30110; glutaconyl-CoA/methylmalonyl-CoA decarboxylase subunit delta: FPR_24530.
